# Amino acid metabolism > biosynthesis

Organism: Citrus clementina
Source: MapMan bin assignment (PLAZA 5.0)

Amino acid metabolism > biosynthesis > glutamate family (30):
Ciclev10004097m.g LOC18034010 LOC18032998 LOC18052541 LOC18033689 LOC18032970 LOC18053442 LOC18051867 LOC18043180 LOC18037204 LOC18032897 LOC18044634 LOC18042941 LOC18051763 LOC18056005 LOC18040115 LOC18036529 LOC18046053 LOC18041409 Ciclev10006484m.g LOC18040666 LOC18048206 LOC18054605 LOC18044453 LOC18045690
LOC18038408 LOC18038188 LOC18031852 LOC18034922 LOC18044798

Amino acid metabolism > biosynthesis > aspartate family (54):
Ciclev10009308m.g, LOC18048369, LOC18032152, LOC18041352, LOC18040648, LOC18040693, LOC18046244, LOC18032233, LOC18035105, LOC18034931, LOC18036604, LOC18034523, LOC18055560, LOC18050611, LOC18051971, LOC18032474, LOC18034007, LOC18049302, LOC18037066, LOC18047932, LOC18052902, LOC18051491, LOC18036387, LOC18049607, LOC18039528,
Ciclev10023926m.g, Ciclev10029480m.g, LOC18034050, LOC18045947, LOC18054094, LOC18044386, LOC18031532, LOC18035556, LOC18032274, LOC18047191, LOC18034431, Ciclev10029225m.g, LOC18053762, Ciclev10003598m.g, LOC18035110, LOC18043706, LOC18050510, LOC18040193, LOC18041601, LOC18055736, LOC18053612, LOC18046757, LOC18034587, LOC18032084, LOC18055085,
LOC18038986, LOC18050546, LOC18046899, LOC18042211

Amino acid metabolism > biosynthesis > pyruvate family (20):
LOC18040648 LOC18049707 LOC18044386 LOC18032792 LOC18034050 LOC18032084 LOC18035857 LOC18049607 LOC18036604 LOC18031532 LOC18032233 LOC18034431 LOC18050510 LOC18050611 LOC18035105 LOC18045793 LOC18053612 LOC18041601 LOC18034587 LOC18036688

Amino acid metabolism > biosynthesis > serine family (12):
LOC18031223, LOC18031732, LOC18035289, LOC18035874, LOC18037277, LOC18040692, LOC18042932, LOC18042965, LOC18048681, LOC18049721, LOC18055121, LOC18055624

Amino acid metabolism > biosynthesis > shikimate family (33):
Ciclev10030118m.g, Ciclev10033476m.g, LOC18032381, LOC18032436, LOC18033659, LOC18033721, LOC18034063, LOC18035482, LOC18036789, LOC18036828, LOC18037030, LOC18037533, LOC18037536, LOC18039460, LOC18041161, LOC18042075, LOC18042438, LOC18042630, LOC18043414, LOC18044953, LOC18045108, LOC18045481, LOC18046349, LOC18047217, LOC18048160,
LOC18050318, LOC18050384, LOC18050756, LOC18052228, LOC18052864, LOC18053736, LOC18054295, LOC18055805

Identifier: 4.1
Parent bin: Amino acid metabolism
Child terms with annotated genes: Amino acid metabolism > biosynthesis > glutamate family (30); Amino acid metabolism > biosynthesis > aspartate family (54); Amino acid metabolism > biosynthesis > pyruvate family (20); Amino acid metabolism > biosynthesis > serine family (12); Amino acid metabolism > biosynthesis > shikimate family (33)
